# Amino acid metabolism > biosynthesis > aspartate family > aspartate-derived amino acids > aspartate-semialdehyde dehydrogenase

Organism: Setaria italica
Source: MapMan bin assignment (PLAZA 5.0)

Genes assigned to this bin (1):
- Seita.9G082600

Identifier: 4.1.2.2.2
Parent bin: Amino acid metabolism > biosynthesis > aspartate family > aspartate-derived amino acids
